D-glycero-D-manno-heptose 7-phosphate biosynthesis in Orrella dioscoreae

Class: Carbohydrate biosynthesis. Proteins placed by automatic annotation (unreviewed entries).

Sub-pathway: D-glycero-alpha-D-manno-heptose 7-phosphate and D-glycero-beta-D-manno-heptose 7-phosphate from sedoheptulose 7-phosphate
Step 1 of 1: D-sedoheptulose-7-phosphate isomerase (EC 5.3.1.28). Genes: gmhA (ODI_R0496, A0A1C3K4T5)
  2 D-sedoheptulose 7-phosphate = D-glycero-alpha-D-manno-heptose 7-phosphate + D-glycero-beta-D-manno-heptose 7-phosphate [RHEA:27489]
